Protoporphyrin-IX biosynthesis in Paenibacillus oryzisoli

Class: Porphyrin-containing compound metabolism. Proteins placed by automatic annotation (unreviewed entries).

Sub-pathway: 5-aminolevulinate from L-glutamyl-tRNA(Glu)
Step 1 of 2: glutamyl-tRNA reductase (EC 1.2.1.70). Genes: hemA (A8708_15090, A0A198A9C6)
  (S)-4-amino-5-oxopentanoate + tRNA(Glu) + NADP(+) = L-glutamyl-tRNA(Glu) + NADPH + H(+) [RHEA:12344]
Step 2 of 2: glutamate-1-semialdehyde 2,1-aminomutase (EC 5.4.3.8). Genes: hemL (A8708_33070, A0A197ZWW8), hemL (A8708_15140, A0A198A8R7)
  (S)-4-amino-5-oxopentanoate = 5-aminolevulinate [RHEA:14265]

Sub-pathway: coproporphyrinogen-III from 5-aminolevulinate
Step 1 of 4: porphobilinogen synthase (EC 4.2.1.24). Genes: A8708_15115 (A0A198A8R2)
  2 5-aminolevulinate = porphobilinogen + 2 H2O + H(+) [RHEA:24064]
Step 4 of 4: uroporphyrinogen decarboxylase (EC 4.1.1.37). Genes: hemE (A8708_15120, A0A198A9D2)
  uroporphyrinogen III + 4 H(+) = coproporphyrinogen III + 4 CO2 [RHEA:19865]
